Pathway: Glyoxylate and dicarboxylate metabolism - Vibrio gazogenes
KEGG pathway vga00630
Organism: Vibrio gazogenes (Prokaryotes > Bacteria > other Gammaproteobacteria > Vibrio)
Projected from a reference pathway through KEGG orthologs, so not all of it need apply to this organism.
Class: Metabolism > Carbohydrate metabolism

## Glyoxylate cycle (module M00012, complete in this genome)
Step 1: Acetyl-CoA + Oxaloacetate <=> Citrate. Citrate + CoA <=> Acetyl-CoA + H2O + Oxaloacetate (R00351, EC 2.3.3.1). Catalysed by citrate synthase: BSQ33_03940.
Step 2: Citrate <=> cis-Aconitate. Citrate <=> cis-Aconitate + H2O (R01325, EC 4.2.1.3). Catalysed by aconitate hydratase 2 / 2-methylisocitrate dehydratase: BSQ33_15295, BSQ33_11730.
Step 3: cis-Aconitate <=> Isocitrate. Isocitrate <=> cis-Aconitate + H2O (R01900, EC 4.2.1.3). Catalysed by aconitate hydratase 2 / 2-methylisocitrate dehydratase: BSQ33_15295, BSQ33_11730.
Step 4: Isocitrate => Glyoxylate. Isocitrate <=> Succinate + Glyoxylate (R00479, EC 4.1.3.1). Catalysed by isocitrate/methylisocitrate lyase: BSQ33_12520.
Step 5: Acetyl-CoA + Glyoxylate <=> (S)-Malate. (S)-Malate + CoA <=> Acetyl-CoA + H2O + Glyoxylate (R00472, EC 2.3.3.9). Catalysed by malate synthase: BSQ33_12515.
Step 6: (S)-Malate <=> Oxaloacetate. (S)-Malate + NAD+ <=> Oxaloacetate + NADH + H+ (R00342, EC 1.1.1.37). Catalysed by malate dehydrogenase: BSQ33_06520.

## Further reactions
* Acetyl-CoA => Acetoacetyl-CoA. 2 Acetyl-CoA <=> CoA + Acetoacetyl-CoA (R00238, EC 2.3.1.9). Catalysed by acetyl-CoA C-acetyltransferase: BSQ33_16870.
* Acetoacetyl-CoA => (R)-3-Hydroxybutanoyl-CoA. (R)-3-Hydroxybutanoyl-CoA + NADP+ <=> Acetoacetyl-CoA + NADPH + H+ (R01977, EC 1.1.1.36). Catalysed by acetoacetyl-CoA reductase: BSQ33_16865.
* 2-Phosphoglycolate => Glycolate. 2-Phosphoglycolate + H2O <=> Glycolate + Orthophosphate (R01334, EC 3.1.3.18). Catalysed by phosphoglycolate phosphatase: BSQ33_10370.
* Glyoxylate + L-Glutamate => 2-Oxoglutarate + Glycine. Glycine + 2-Oxoglutarate <=> Glyoxylate + L-Glutamate (R00372, EC 2.6.1.44). Catalysed by alanine-glyoxylate transaminase / serine-glyoxylate transaminase / serine-pyruvate transaminase: BSQ33_06800.
* Glyoxylate => Glycine. L-Alanine + Glyoxylate <=> Pyruvate + Glycine (R00369, EC 2.6.1.44). Catalysed by alanine-glyoxylate transaminase / serine-glyoxylate transaminase / serine-pyruvate transaminase: BSQ33_06800.
* Glycine => L-Serine. 5,10-Methylenetetrahydrofolate + Glycine + H2O <=> Tetrahydrofolate + L-Serine (R00945, EC 2.1.2.1). Catalysed by glycine hydroxymethyltransferase: glyA (BSQ33_01920), glyA (BSQ33_13570).
* L-Serine + Glyoxylate <=> Hydroxypyruvate + Glycine (R00588, EC 2.6.1.45). Catalysed by alanine-glyoxylate transaminase / serine-glyoxylate transaminase / serine-pyruvate transaminase: BSQ33_06800.
* Hydroxypyruvate => D-Glycerate. D-Glycerate + NAD+ <=> Hydroxypyruvate + NADH + H+ (R01388, EC 1.1.1.29). Catalysed by glycerate dehydrogenase: BSQ33_11045.
* Glycine => Ammonia. Glycine + Tetrahydrofolate + NAD+ <=> 5,10-Methylenetetrahydrofolate + Ammonia + CO2 + NADH + H+ (R01221, EC 1.4.1.27). Catalysed by glycine cleavage system P protein (glycine dehydrogenase): BSQ33_16515; dihydrolipoyl dehydrogenase: BSQ33_11580; glycine cleavage system T protein (aminomethyltransferase): gcvT (BSQ33_16530); glycine cleavage system H protein: BSQ33_16520.
* Glycolate <=> Glyoxylate. Glycolate + NAD+ <=> Glyoxylate + NADH + H+ (R00717, EC 1.1.1.29). Catalysed by glycerate dehydrogenase: BSQ33_11045.
* L-Glutamate => L-Glutamine. ATP + L-Glutamate + Ammonia <=> ADP + Orthophosphate + L-Glutamine (R00253, EC 6.3.1.2). Catalysed by glutamine synthetase: BSQ33_07685.
* D-Glycerate => 2-Phospho-D-glycerate. D-Glycerate + ATP <=> 2-Phospho-D-glycerate + ADP (R08572, EC 2.7.1.165). Catalysed by glycerate 2-kinase: BSQ33_18060.
* Acetate => Acetyl-CoA. ATP + Acetate + CoA <=> AMP + Diphosphate + Acetyl-CoA (R00235, EC 6.2.1.1). Catalysed by acetyl-CoA synthetase: BSQ33_07405.
* 4-Hydroxy-2-oxoglutarate <=> Pyruvate + Glyoxylate (R00470, EC 4.1.3.42). Catalysed by 2-dehydro-3-deoxyphosphogluconate aldolase / (4S)-4-hydroxy-2-oxoglutarate aldolase: BSQ33_05590, BSQ33_06595.
* N-Formylderivatives => Formate. N-Formyl-L-glutamate + H2O <=> Formate + L-Glutamate (R00525, EC 3.5.1.68). Catalysed by N-formylglutamate deformylase: BSQ33_03450.
* N-Formylderivatives => Formate. 10-Formyltetrahydrofolate + H2O <=> Formate + Tetrahydrofolate (R00944, EC 3.5.1.10). Catalysed by formyltetrahydrofolate deformylase: BSQ33_01895, BSQ33_14550.

## Modules complete in this genome
* Glyoxylate cycle (M00012)
* Glycine cleavage system (M00621)
